Organism: Microbacterium oleivorans. Proteins placed by automatic annotation (unreviewed entries).

Sub-pathway: glycine from L-serine
Step 1 of 1: glycine hydroxymethyltransferase (EC 2.1.2.1). Genes: glyA (BW34_02495, A0A031FNM4)
  (6R)-5,10-methylene-5,6,7,8-tetrahydrofolate + glycine + H2O = (6S)-5,6,7,8-tetrahydrofolate + L-serine [RHEA:15481]

Pathway: glycine biosynthesis (amino-acid biosynthesis) in Microbacterium oleivorans.
